Organism: Mycetocola reblochoni REB411. Proteins placed by automatic annotation (unreviewed entries).

Sub-pathway: D-alanine from L-alanine
Step 1 of 1: alanine racemase (EC 5.1.1.1). Genes: FM119_00545 (A0A1R4IA48)
  L-alanine = D-alanine [RHEA:20249]

Pathway: D-alanine biosynthesis (amino-acid biosynthesis) in Mycetocola reblochoni REB411.
